Gut microbiome atlas model msp_1670: Galactose metabolism
Organism: unclassified Anaeroplasmataceae (metagenomic species pangenome msp_1670)
16 reactions.
The model file names no subsystems; reactions are grouped by the subsystem or pathway that their identifiers have in BiGG, VMH, KEGG or MetaCyc, so a group may be only a fragment of its pathway.

1. UDPglucose 4-epimerase (rxn00214), EC 5.1.3.2
   UDP-glucose <-> UDP-galactose  (cytosol)

2. UDPglucose:alpha-D-galactose-1-phosphate uridylyltransferase (rxn00701), EC 2.7.7.12
   UDP-glucose + D-Galactose 1-phosphate <-> UDP-galactose + Glucose-1-phosphate  (cytosol)

3. Galactosylglycerol galactohydrolase (rxn00819), EC 3.2.1.22
   H2O + Galactosylglycerol -> Glycerol + Galactose  (cytosol)

4. ATP:D-galactose 1-phosphotransferase (rxn00808), EC 2.7.1.6
   ATP + Galactose -> ADP + D-Galactose 1-phosphate  (cytosol)

5. 1-alpha-D-Galactosyl-myo-inositol galactohydrolase (rxn00890), EC 3.2.1.22
   H2O + Galactinol -> Galactose + L-Inositol  (cytosol)

6. Epimelibiose galactohydrolase (rxn00977), EC 3.2.1.22
   H2O + Epimelibiose -> Galactose + D-Mannose  (cytosol)

7. Melibiitol galactohydrolase (rxn02093), EC 3.2.1.22
   H2O + Melibiitol -> Galactose + Sorbitol  (cytosol)

8. ATP:D-tagatose-6-phosphate 1-phosphotransferase (rxn02314), EC 2.7.1.11, 2.7.1.144, 2.7.1.145, 2.7.1.56
   ATP + D-Tagatose 6-phosphate -> ADP + D-Tagatose 1,6-biphosphate  (cytosol)

9. ITP:D-Tagatose 6-phosphate 1-phosphotransferase (rxn02317), EC 2.7.1.11
   ITP + D-Tagatose 6-phosphate <-> IDP + D-Tagatose 1,6-biphosphate  (cytosol)

10. CTP:D-Tagatose 6-phosphate 1-phosphotransferase (rxn02315), EC 2.7.1.11
   CTP + D-Tagatose 6-phosphate -> CDP + D-Tagatose 1,6-biphosphate  (cytosol)

11. UTP:D-Tagatose 6-phosphate 1-phosphotransferase (rxn02316), EC 2.7.1.11
   UTP + D-Tagatose 6-phosphate -> UDP + D-Tagatose 1,6-biphosphate  (cytosol)

12. a-galactosidase (stachyose) (rxn02596), EC 3.2.1.22
   H2O + Stachyose -> Galactose + Melitose  (cytosol)

13. Raffinose galactohydrolase (rxn00818), EC 3.2.1.22
   H2O + Melitose -> Sucrose + Galactose  (cytosol)

14. alpha-D-Glucoside glucohydrolase (rxn00575), EC 3.2.1.20, 3.2.1.26, 3.2.1.48
   H2O + Sucrose -> D-Glucose + D-Fructose  (cytosol)

15. rxn03838, EC 3.2.1.22
   H2O + Manninotriose -> Galactose + Melibiose  (cytosol)

16. alpha-D-Glucoside glucohydrolase (rxn00817), EC 3.2.1.20, 3.2.1.22
   H2O + Melibiose -> D-Glucose + Galactose  (cytosol)